Starch metabolism in Streptococcus orisratti DSM 15617
Subsystem of EMBL GEMs Streptococcus orisratti DSM 15617, a genome-scale metabolic model of Streptococcus orisratti DSM 15617. It holds 3 reactions and 2 genes.
The model file names no subsystems; reactions are grouped by the subsystem or pathway that their identifiers have in BiGG, VMH, KEGG or MetaCyc, so a group may be only a fragment of its pathway.

- 499 H2O + Starch n=1200 repeat units (300 repeat units amylose, 900 repeat units amylopectin, corresponds to potatoe starch) => 100 D-Glucose + 100 Maltose + 300 Maltotriose in the extracellular space. Starch hydrolysis by alpha-1,4-amylase and alpha-1,6 pullulanase, encoded by pulA and A3I7_RS0112215.
- 199 H2O + Amylose (n=300 repeat units, alpha-1,4-glc) => 100 D-Glucose + 100 Maltose in the extracellular space. Amylose hydrolysis by alpha-1,4-amylase, encoded by A3I7_RS0112215.
- 399 H2O + Pullulan (n=1200 repeat units, alpha-1,4 and alph-1,6 bounds) => 400 Maltotriose in the extracellular space. Pullulane hydrolysis by alpha-1,6 pullulanase and ?, encoded by pulA.